Pathway: RNA degradation - Botrytis cinerea (gray mold)
KEGG pathway bfu03018
Organism: Botrytis cinerea (gray mold) (Eukaryotes > Fungi > Ascomycetes > Leotiomycetes)
Projected from a reference pathway through KEGG orthologs, so not all of it need apply to this organism.
Class: Genetic Information Processing > Folding, sorting and degradation

Interactions and regulation (reference wiring, genes placed by orthology)
- Bcpan2 binds Bcpan3.
- BCIN_03g04810 [PABPC] activates Bcpan3 by binding.
- BCIN_03g04810 [PABPC] activates Bcpop2.

Genes
- BCIN_12g04480: hypothetical protein [K12584; EC 3.6.1.59]
- Bccsl4 (BCIN_08g03140): Bccsl4 [K07573]
- Bcrrp4 (BCIN_04g05710): Bcrrp4 [K03679]
- BCIN_06g00270: Bcrrp40 [K03681]
- BCIN_09g04070: hypothetical protein [K12586]
- Bcmtr3 (BCIN_12g02720): Bcmtr3 [K12587]
- BCIN_14g02390: Bcrrp42 [K12589]
- Bcski6 (BCIN_05g08360): Bcski6 [K11600]
- BCIN_06g03200: Bcrrp46 [K12590]
- BCIN_16g01290: Bcrrp45 [K03678]
- Bcdis3 (BCIN_11g02220): Bcdis3 [K12585; EC 3.1.13.-]
- Bcrrp6 (BCIN_02g07860): Bcrrp6 [K12591; EC 3.1.13.-]
- BCIN_01g01840: hypothetical protein [K12592]
- BCIN_01g07800: hypothetical protein [K03514; EC 2.7.7.19]
- BCIN_14g01830: hypothetical protein [K12597]
- BCIN_04g01950: hypothetical protein [K12598; EC 5.6.2.6]
- Bcski2 (BCIN_08g05410): Bcski2 [K12599; EC 5.6.2.6]
- Bcski3 (BCIN_02g08150): Bcski3 [K12600]
- Bcski8 (BCIN_04g05940): Bcski8 [K12601]
- BCIN_08g00510: hypothetical protein [K12603; EC 3.1.13.4]
- BCIN_11g03940: Bccdc39 [K12604]
- BCIN_07g06250: Bccdc36 [K12605]
- BCIN_09g01420: hypothetical protein [K12580]
- Bcmot2 (BCIN_13g01340): Bcmot2 [K10643; EC 2.3.2.27]
- Bcpop2 (BCIN_10g04680): Bcpop2 [K12581]
- BCIN_01g10710: Bccaf40 [K12606]
- BCIN_16g02120: Bccaf16 [K12608]
- BCIN_01g09780: hypothetical protein [K12609]
- BCIN_09g05430: hypothetical protein [K14442; EC 5.6.2.6]
- BCIN_13g00490: hypothetical protein [K01148; EC 3.1.13.4]
- BCIN_03g04810: hypothetical protein [K13126]
- Bcpan2 (BCIN_16g00750): Bcpan2 [K12571; EC 3.1.13.4]
- Bcpan3 (BCIN_09g06830): Bcpan3 [K12572]
- Bcdcp2 (BCIN_08g01340): Bcdcp2 [K12613; EC 3.6.1.62]
- Bcdhh1 (BCIN_07g00120): Bcdhh1 [K12614; EC 5.6.2.7]
- Bcedc3 (BCIN_08g02600): Bcedc3 [K12615]
- Bcpat1 (BCIN_12g00330): Bcpat1 [K12617]
- BCIN_15g02970: hypothetical protein [K12618; EC 3.1.13.-]
- Bcrat1 (BCIN_13g04510): Bcrat1 [K12619; EC 3.1.13.-]
- Bclsm1 (BCIN_14g04710): Bclsm1 [K12620]
- Bclsm2 (BCIN_02g03420): Bclsm2 [K12621]
- Bclsm3 (BCIN_08g06440): Bclsm3 [K12622]
- Bclsm4 (BCIN_03g08850): Bclsm4 [K12623]
- Bclsm5 (BCIN_05g00710): Bclsm5 [K12624]
- Bclsm6 (BCIN_01g09480): Bclsm6 [K12625]
- Bclsm7 (BCIN_09g07050): Bclsm7 [K12626]
- BCIN_11g01650: hypothetical protein [K12627]
- BCIN_01g06450: Bcenol1 [K01689; EC 4.2.1.11]
- BCIN_08g06300: hypothetical protein [K00850; EC 2.7.1.11]
- BCIN_07g06220: hypothetical protein [K04043]
- BCIN_07g05140: Bchsp60 [K04077; EC 5.6.1.7]
